Gut microbiome atlas model msp_1215: Selenocompound metabolism
Organism: unclassified Porphyromonas (metagenomic species pangenome msp_1215)
3 reactions.
The model file names no subsystems; reactions are grouped by the subsystem or pathway that their identifiers have in BiGG, VMH, KEGG or MetaCyc, so a group may be only a fragment of its pathway.

- H2O + Selenomethionine ⇌ NH3 + 2-Oxobutyrate + Methaneselenol in the cytosol. Selenomethionine methanethiol-lyase (deaminating) (EC 4.4.1.11), no gene assigned.
- H2O + Selenocystathionine → NH3 + Pyruvate + Selenohomocysteine in the cytosol. Selenocystathionine L-homocysteine-lyase (deaminating) (EC 4.4.1.8), no gene assigned.
- 3 NADPH + 3 H+ + Selenite → 3 H2O + 3 NADP + Selenide in the cytosol. Hydrogen selenide:NADP+ oxidoreductase (EC 1.8.1.-), no gene assigned.